L-isoleucine biosynthesis in Caballeronia terrestris

Class: Amino-acid biosynthesis. Proteins placed by automatic annotation (unreviewed entries).

Sub-pathway: 2-oxobutanoate from L-threonine
Step 1 of 1: threonine ammonia-lyase (EC 4.3.1.19). Genes: ilvA (AWB67_01797, A0A158HHP2)
  L-threonine = 2-oxobutanoate + NH4(+) [RHEA:22108]

Sub-pathway: L-isoleucine from 2-oxobutanoate
Step 1 of 4: acetolactate synthase (EC 2.2.1.6). Genes: AWB67_01314 (A0A158GID6), AWB67_01460 (A0A158H2J5), AWB67_01461 (A0A158H3Q0)
  2 pyruvate + H(+) = (2S)-2-acetolactate + CO2 [RHEA:25249]
Step 2 of 4: ketol-acid reductoisomerase (NADP(+)) (EC 1.1.1.86); ketol-acid reductoisomerase [NAD(P)(+)] (EC 1.1.1.383). Genes: ilvC (AWB67_01459, A0A158H2G2)
  (2R)-2,3-dihydroxy-3-methylbutanoate + NADP(+) = (2S)-2-acetolactate + NADPH + H(+) [RHEA:22068]
  (2R,3R)-2,3-dihydroxy-3-methylpentanoate + NADP(+) = (S)-2-ethyl-2-hydroxy-3-oxobutanoate + NADPH + H(+) [RHEA:13493]
Step 3 of 4: dihydroxy-acid dehydratase (EC 4.2.1.9). Genes: ilvD (AWB67_01150, A0A158G6Z3)
  (2R)-2,3-dihydroxy-3-methylbutanoate = 3-methyl-2-oxobutanoate + H2O [RHEA:24809]
  (2R,3R)-2,3-dihydroxy-3-methylpentanoate = (S)-3-methyl-2-oxopentanoate + H2O [RHEA:27694]
Step 4 of 4: branched-chain-amino-acid transaminase (EC 2.6.1.42). Genes: ilvE (AWB67_00479, A0A158FC11)
  L-isoleucine + 2-oxoglutarate = (S)-3-methyl-2-oxopentanoate + L-glutamate [RHEA:24801]
  L-leucine + 2-oxoglutarate = 4-methyl-2-oxopentanoate + L-glutamate [RHEA:18321]
  L-valine + 2-oxoglutarate = 3-methyl-2-oxobutanoate + L-glutamate [RHEA:24813]
